Organism: Gossypium hirsutum. Proteins placed by automatic annotation (unreviewed entries).

Other members. Genes: LOX2 (F8UZ02), Lox1 (Q93WZ2), LOC107886524 (A0A1U8HIX1), LOC107886453 (A0A1U8HPK3), LOC107893644 (A0A1U8I7F9), LOC107894329 (A0A1U8IA67), LOC107899106 (A0A1U8IWB0), LOC107906745 (A0A1U8JG87), LOC107909824 (A0A1U8JRW7), LOC107915240 (A0A1U8KBN9), LOC107916407 (A0A1U8KFB7), LOC107928543 (A0A1U8LP91), LOC107954973 (A0A1U8P7D6), LOC107959326 (A0A1U8PI24), LOC107960209 (A0A1U8PNS6), LOC107961400 (A0A1U8PRY8)

Pathway: oxylipin biosynthesis (lipid metabolism) in Gossypium hirsutum.
